Carbohydrate-active enzymes of one genome, by CAZy family (locus or protein name [GenBank protein]).
Glycoside Hydrolases (GH) in 24 proteins; GlycosylTransferases (GT) in 36 proteins; Carbohydrate Esterases (CE) in 2 proteins; Carbohydrate-Binding Modules (CBM) in 6 proteins

GH2 (1): BG581_12610 [QEA95316.1]
GH3 (1): BG581_03865 [QEA93712.1]
GH13 (1): BG581_11115 (MalS) [QEA95044.1]
GH19 (1): BG581_05455 [QEA94005.1]
GH23 (3): BG581_00735 [QEA93134.1]; BG581_06845 [QEA94264.1]; BG581_12060 [QEA95213.1]
GH24 (3): BG581_07285 [QEA94347.1]; BG581_05985 [QEA94104.1]; BG581_07630 [QEA94410.1]
GH29 (1): BG581_01190 [QEA93212.1]
GH32 (1): BG581_02025 [QEA93367.1]
GH33 (1): BG581_07990 [QEA94475.1]
GH77 (2): BG581_03385 [QEA93618.1]; BG581_11130 [QEA95047.1]
GH102 (1): BG581_08895 [QEA94638.1]
GH103 (1): BG581_06800 (fragment) [QEA94256.1]
GH108 (2): BG581_02940 [QEA93535.1]; BG581_09485 [QEA94743.1]
GHnc (3): BG581_04745 (fragment) [QEA93876.1]; BG581_08720 [QEA94608.1]; BG581_12990 [QEA95387.1]
GT2 (4): BG581_02095 [QEA93380.1]; BG581_10465 [QEA94923.1]; BG581_10460 [QEA94922.1]; BG581_08930 [QEA94644.1]
GT5 (1): BG581_05235 [QEA95631.1]
GT8 (2): BG581_01410 (fragment) [QEA93252.1]; BG581_01575 [QEA93281.1]
GT9 (5): BG581_04175 [QEA93773.1]; BG581_12380 [QEA95270.1]; BG581_12375 [QEA95269.1]; BG581_10895 [QEA95001.1]; BG581_08925 [QEA94643.1]
GT19 (1): BG581_13185 [QEA95417.1]
GT25 (2): BG581_03980 [QEA93735.1]; BG581_10475 [QEA94925.1]
GT26 (1): BG581_13240 [QEA95420.1]
GT28 (1): BG581_11990 [QEA95204.1]
GT30 (1): BG581_10305 [QEA94892.1]
GT32 (1): BG581_01265 [QEA93227.1]
GT35 (3): BG581_11125 [QEA95046.1]; BG581_05245 (fragment) [QEA93965.1]; BG581_05240 (fragment) [QEA93964.1]
GT41 (1): BG581_13360 [QEA95442.1]
GT51 (3): BG581_12620 [QEA95318.1]; BG581_10755 [QEA94975.1]; BG581_05760 [QEA94063.1]
GT52 (2): BG581_10480 [QEA94926.1]; BG581_02085 [QEA93378.1]
GT56 (1): BG581_13250 [QEA95422.1]
GT107+GT107 (1): BG581_14165 [QEA95576.1]
GT119 (2): BG581_13920 [QEA95541.1]; BG581_11985 [QEA95203.1]
GT120 (1): BG581_13245 [QEA95421.1]
GT121 (1): BG581_02120 [QEA93384.1]
GT129 (1): BG581_10470 [QEA94924.1]
GTnc (1): BG581_04170 [QEA93772.1]
CE9 (1): BG581_02380 [QEA93435.1]
CE11 (1): BG581_12020 [QEA95210.1]
CBM48+GH13 (2): BG581_05225 [QEA93962.1]; BG581_05220 [QEA93961.1]
CBM50 (4): BG581_12480 [QEA95290.1]; BG581_12090 [QEA95216.1]; BG581_12490 [QEA95292.1]; BG581_10285 [QEA94888.1]

Together, these records describe Mannheimia haemolytica 1373.